Reactions with no subsystem in Lactobacillus algidus CMTALT10
Subsystem of AGORA2 Lactobacillus algidus CMTALT10, a genome-scale metabolic model of Lactobacillus algidus CMTALT10, version 2.01. It holds 1 reaction.

- 0.0079397 10-Formyltetrahydrofolate + 0.0079397 2-Demethylmenaquinone 8 + 0.0079397 5-Methyltetrahydrofolate + 0.0079397 acyl carrier protein + 0.0018061 Peptidoglycan polymer (n subunits) + 0.0079397 Adenosylcobalamin + 0.0018061 Anteisoheptadecanoyllipoteichoic acid (n=24), linked, unsubstituted + 0.0018061 Anteisoheptadecanoyllipoteichoic acid (n=24), linked, N-acetyl-D-glucosamine + 0.0018061 Anteisoheptadecanoyllipoteichoic acid (n=24), linked, D-alanine substituted + 0.0018061 Anteisoheptadecanoyllipoteichoic acid (n=24), linked, glucose substituted + 0.26756 L-alanine + 0.0079397 S-Adenosyl-L-methionine + 0.1934 L-arginine + 0.14833 L-asparagine + 0.14833 L-aspartate + 41.2914 ATP + 0.0079397 calcium(2+) + 0.0079397 Chloride + 0.0085871 cardiolipin (tetraoctadecanoyl, n-C18:0) + 0.0085871 cardiolipin (14-methyl-hexadecanoyl, anteiso-C17) + 0.0085871 cardiolipin (15-methyl-hexadecanoyl, iso-C17) + 0.0079397 CoA + 0.0079397 Co2+ + 0.026124 CTP + 0.0079397 Cu2+ + 0.056954 L-cysteine + 0.017202 dATP + 0.0096758 dCTP + 0.0096758 dGTP + DNA replication + 0.017202 dTTP + 0.0079397 FAD + 0.0079397 Fe2+ + 0.0079397 Fe3+ + 0.261 L-glutamine + 0.261 L-glutamate + 0.40933 Glycine + 0.0018061 glycerol teichoic acid (n=45), linked, unsubstituted + 0.0018061 glycerol teichoic acid (n=45), linked, D-ala substituted + 0.0018061 glycerol teichoic acid (n=45), linked, glucose substituted + 0.0079397 Reduced glutathione + 0.042403 GTP + 41.257 H+ + 0.081948 L-histidine + 0.0018061 Isoheptadecanoyllipoteichoic acid (n=24), linked, unsubstituted + 0.0018061 Isoheptadecanoyllipoteichoic acid (n=24), linked, N-acetyl-D-glucosamine + 0.0018061 Isoheptadecanoyllipoteichoic acid (n=24), linked, D-alanine substituted + 0.0018061 Isoheptadecanoyllipoteichoic acid (n=24), linked, glucose substituted + 0.27043 L-isoleucine + 0.0079397 potassium + 0.34746 L-leucine + 0.3237 L-lysine + 0.1135 L-methionine + 0.0079397 magnesium + 0.0079397 Mn2+ + 0.0079397 Menaquinone 8 + 0.0079397 NAD+ + 0.0079397 NADP+ + 0.0085871 phosphatidylethanolamine (dioctadecanoyl, n-C18:0) + 0.0085871 Phosphatidylethanolamine (14-methyl-hexadecanoyl, anteiso-C17) + 0.0085871 Phosphatidylethanolamine (15-methyl-hexadecanoyl, iso-C17) + 0.0085871 Phosphatidylglycerol (dioctadecanoyl, n-C18:0) + 0.0085871 Phosphatidylglycerol (14-methyl-hexadecanoyl, anteiso-C17) + 0.0085871 Phosphatidylglycerol (15-methyl-hexadecanoyl, iso-C17) + 0.17619 L-phenylalanine + 0.0079397 Protoheme + 0.16103 L-proline + Protein biosynthesis + 0.0079397 Putrescine + 0.0079397 Pyridoxal 5-phosphate + 0.0079397 Ubiquinone-8 + 0.0079397 Riboflavin + RNA transcription + 0.21675 L-serine + 0.0079397 Siroheme + 0.0079397 sulfate + 0.0079397 Spermidine + 0.0018061 Stearoyllipoteichoic acid (n=24), linked, unsubstituted + 0.0018061 Stearoyllipoteichoic acid (n=24), linked, N-acetyl-D-glucosamine + 0.0018061 Stearoyllipoteichoic acid (n=24), linked, D-alanine substituted + 0.0018061 Stearoyllipoteichoic acid (n=24), linked, glucose substituted + 0.0018061 minor teichoic acid (acetylgalactosamine glucose phosphate, n=30) + 0.0079397 5,6,7,8-Tetrahydrofolate + 0.0079397 Thiamine diphosphate + 0.18684 L-threonine + 0.054496 L-tryptophan + 0.11104 L-tyrosine + 0.0018061 Undecaprenyl diphosphate + 0.028225 UTP + 0.30772 L-valine + 0.0079397 Zinc => 0.0072242 Peptidoglycan polymer (n-1 subunits) + 41.257 ADP + 0.0079397 apoprotein + Produced biomass + 0.0079397 Cobinamide + 0.0079397 5,6-Dimethylbenzimidazole + 45.354 H2O + 41.2491 phosphate + 0.1849 Diphosphate in the cytoplasm. bio1, no gene assigned.